Bile acid biosynthesis in Haemonchus contortus (part 1 of 2)
Subsystem of Haecon_GEMv03_fromWorm (haecon-GEM), a genome-scale metabolic model of Haemonchus contortus. It holds 197 reactions and 53 genes.

1. 7alpha-Hydroxy-5beta-cholestan-3-one:NADP+ delta4-oxidoreductase, EC 1.3.1.3, 1.3.99.6
   7alpha,12alpha-dihydroxycholest-4-en-3-one + H+ + NADPH → 7alpha,12alpha-dihydroxy-5beta-cholestan-3-one + NADP+  (cytosol)
   Genes: V3C99_000626
   Evidence: PMID 7508385

2. 3alpha,7alpha,12alpha-Trihydroxy-5beta-cholestane:NAD+ oxidoreductase (B-specific), EC 1.1.1.50
   7alpha,12alpha-dihydroxy-5beta-cholestan-3-one + H+ + NADH → 5beta-cholestan-3alpha,7alpha,12alpha-triol + NAD+  (cytosol)
   Genes: V3C99_000626
   Evidence: PMID 1591235, 3459552

3. MAR01604, EC 1.14.13.15
   5beta-cholestan-3alpha,7alpha,12alpha-triol + H+ + NADPH + O2 → 5beta-cholestane-3alpha,7alpha,12alpha,26-tetrol + H2O + NADP+  (cytosol)
   Genes: V3C99_012602
   Evidence: PMID 1591235, 271969, 4026854, 7077149

4. MAR01608, EC 1.14.13.15
   5beta-cholestane-3alpha,7alpha,12alpha,26-tetrol + NAD+ → 3alpha,7alpha,12alpha-trihydroxy-5beta-cholestan-26-al + H+ + NADH  (cytosol)
   Genes: V3C99_012602
   Evidence: PMID 1591235, 6338006

5. 3alpha,7alpha,12alpha-Trihydroxy-5beta-cholestan-26-al:NAD+ 26-oxidoreductase, EC 1.14.13.15
   3alpha,7alpha,12alpha-trihydroxy-5beta-cholestan-26-al + H2O + NAD+ → 3alpha,7alpha,12alpha-trihydroxy-5beta-cholestanate + 2 H+ + NADH  (cytosol)
   Genes: V3C99_012602
   Evidence: PMID 1591235, 5723340, 5914340

6. MAR03210
   H2O + NADP+ + 3alpha,7alpha,12alpha-trihydroxy-5beta-cholestan-27-al ⇌ 3alpha,7alpha,12alpha-trihydroxy-5beta-cholestanate + 2 H+ + NADPH  (cytosol)
   Evidence: PMID 9210654, 9660774

7. Aldehyde Dehydrogenase (NAD+), EC 1.2.1.3
   3alpha,7alpha,12alpha-trihydroxy-5beta-cholestanate + 2 H+ + NADH ⇌ H2O + NAD+ + 3alpha,7alpha,12alpha-trihydroxy-5beta-cholestan-27-al  (cytosol)
   Genes: V3C99_000187 or V3C99_016653
   Evidence: PMID 1591235

8. MAR03774
   5beta-cholestane-3alpha,7alpha,12alpha,27,27-pentaol ⇌ H2O + 3alpha,7alpha,12alpha-trihydroxy-5beta-cholestan-27-al  (cytosol)
   Evidence: PMID 9210654, 9660774

9. MAR01803, EC 1.14.13.15
   3alpha,7alpha,12alpha-trihydroxy-5beta-cholestan-26-al + H+ + NADH ⇌ 5beta-cholestane-3alpha,7alpha,12alpha,27-tetraol + NAD+  (cytosol)
   Genes: V3C99_012602
   Evidence: PMID 9660774

10. MAR01804, EC 1.14.13.-
   5beta-cholestane-3alpha,7alpha,12alpha,27-tetraol + H+ + NADPH + O2 → 5beta-cholestane-3alpha,7alpha,12alpha,27,27-pentaol + H2O + NADP+  (cytosol)
   Genes: V3C99_012602 or V3C99_015041 or V3C99_015153
   Evidence: PMID 9210654, 9660774

11. MAR03766
   5beta-cholestane-3alpha,7alpha,12alpha,26-tetrol + H+ + NADPH + O2 → 5beta-cholestane-3alpha,7alpha,12alpha,27,27-pentaol + H2O + NADP+  (cytosol)
   Evidence: PMID 9210654, 9660774

12. Quinine 3-Monooxygenase, EC 1.14.13.67
   5beta-cholestan-3alpha,7alpha,12alpha-triol + H+ + NADPH + O2 → H2O + NADP+ + 5beta-cholestane-3alpha,7alpha,12alpha,25-tetrol  (cytosol)
   Evidence: PMID 10706592, 11454857, 9931427

13. Quinine 3-Monooxygenase, EC 1.14.13.67
   H+ + NADPH + O2 + 5beta-cholestane-3alpha,7alpha,12alpha,25-tetrol → H2O + NADP+ + 5beta-cholestane-3alpha,7alpha,12alpha,23,25-pentol  (cytosol)
   Evidence: PMID 10706592, 11454857, 9931427

14. Quinine 3-Monooxygenase, EC 1.14.13.67
   H+ + NADPH + O2 + 5beta-cholestane-3alpha,7alpha,12alpha,25-tetrol → H2O + NADP+ + 5beta-cholestane-3alpha,7alpha,12alpha,24r,25-pentol  (cytosol)
   Evidence: PMID 10706592, 11454857, 9931427

15. Quinine 3-Monooxygenase, EC 1.14.13.67
   H+ + NADPH + O2 + 5beta-cholestane-3alpha,7alpha,12alpha,25-tetrol → H2O + NADP+ + 5beta-cholestane-3alpha,7alpha,12alpha,25,27-pentol  (cytosol)
   Evidence: PMID 10706592, 11454857, 9931427

16. 3alpha,7alpha,12alpha-Trihydroxy-5beta-cholestane:NADP+ oxidoreductase (B-specific), EC 1.1.1.50, 1.1.1.213
   7alpha,12alpha-dihydroxy-5beta-cholestan-3-one + H+ + NADPH → 5beta-cholestan-3alpha,7alpha,12alpha-triol + NADP+  (cytosol)
   Genes: V3C99_000626
   Evidence: PMID 1591235, 3459552

17. MAR01605, EC 1.14.13.15
   5beta-cholestan-3alpha,7alpha,12alpha-triol + H+ + NADPH + O2 → 5beta-cholestane-3alpha,7alpha,12alpha,26-tetrol + H2O + NADP+  (mitochondria)
   Genes: V3C99_012602
   Evidence: PMID 1708392, 2019602, 9660774

18. MAR01609, EC 1.14.13.15
   5beta-cholestane-3alpha,7alpha,12alpha,26-tetrol + NAD+ → 3alpha,7alpha,12alpha-trihydroxy-5beta-cholestan-26-al + H+ + NADH  (mitochondria)
   Genes: V3C99_012602

19. MAR01613, EC 1.14.13.15
   3alpha,7alpha,12alpha-trihydroxy-5beta-cholestan-26-al + NADH + O2 → 3alpha,7alpha,12alpha-trihydroxy-5beta-cholestanate + H2O + NAD+  (mitochondria)
   Genes: V3C99_012602

20. MAR03214
   3alpha,7alpha,12alpha-trihydroxy-5beta-cholestan-27-al + H2O + NADP+ ⇌ 3alpha,7alpha,12alpha-trihydroxy-5beta-cholestanate + 2 H+ + NADPH  (mitochondria)
   Genes: V3C99_012602
   Evidence: PMID 9210654, 9660774

21. Aldehyde Dehydrogenase (NAD+), EC 1.2.1.3
   3alpha,7alpha,12alpha-trihydroxy-5beta-cholestanate + 2 H+ + NADH → 3alpha,7alpha,12alpha-trihydroxy-5beta-cholestan-27-al + H2O + NAD+  (mitochondria)
   Genes: V3C99_001712 or V3C99_013685 or V3C99_013686
   Evidence: PMID 1591235

22. MAR01806, EC 1.14.13.15
   3alpha,7alpha,12alpha-trihydroxy-5beta-cholestan-27-al + H+ + NADH ⇌ 5beta-cholestane-3alpha,7alpha,12alpha,27-tetraol + NAD+  (mitochondria)
   Genes: V3C99_012602
   Evidence: PMID 9660774

23. MAR01802, EC 1.14.13.-
   5beta-cholestan-3alpha,7alpha,12alpha-triol + H+ + NADPH + O2 ⇌ 5beta-cholestane-3alpha,7alpha,12alpha,27-tetraol + H2O + NADP+  (mitochondria)
   Genes: V3C99_012602 or V3C99_015041 or V3C99_015153
   Evidence: PMID 9660774, 9210654

24. MAR01805, EC 1.14.13.-
   5beta-cholestane-3alpha,7alpha,12alpha,27-tetraol + H+ + NADPH + O2 → 5beta-cholestane-3alpha,7alpha,12alpha,27,27-pentaol + H2O + NADP+  (mitochondria)
   Genes: V3C99_012602 or V3C99_015041 or V3C99_015153
   Evidence: PMID 9210654, 9660774

25. MAR01807, EC 1.14.13.15
   3alpha,7alpha,12alpha-trihydroxy-5beta-cholestan-27-al + H2O ⇌ 5beta-cholestane-3alpha,7alpha,12alpha,27,27-pentaol  (mitochondria)
   Genes: V3C99_012602
   Evidence: PMID 9210654, 9660774

26. MAR03209, EC 1.14.13.67
   5beta-cholestane-3alpha,7alpha,12alpha,26-tetrol + NAD+ ⇌ 3alpha,7alpha,12alpha-trihydroxy-5beta-cholestan-27-al + H+ + NADH  (mitochondria)
   Genes: V3C99_012602
   Evidence: PMID 9660774

27. MAR01614, EC 1.14.13.15
   3alpha,7alpha,12alpha-trihydroxy-5beta-cholestan-26-al + NADPH + O2 → 3alpha,7alpha,12alpha-trihydroxy-5beta-cholestanate + H2O + NADP+  (mitochondria)
   Genes: V3C99_012602
   Evidence: PMID 1708392, 9660774

28. MAR01610, EC 1.14.13.15
   5beta-cholestane-3alpha,7alpha,12alpha,26-tetrol + NADP+ → 3alpha,7alpha,12alpha-trihydroxy-5beta-cholestan-26-al + H+ + NADPH  (mitochondria)
   Genes: V3C99_012602
   Evidence: PMID 1708392, 9660774

29. MAR03768
   5beta-cholestane-3alpha,7alpha,12alpha,26-tetrol + H+ + NADPH + O2 → 5beta-cholestane-3alpha,7alpha,12alpha,27,27-pentaol + H2O + NADP+  (mitochondria)
   Genes: V3C99_012602
   Evidence: PMID 9210654, 9660774

30. 3alpha,7alpha,12alpha-trihydroxy-5beta-cholestan-26-oyl-CoA 25-epimerase, EC 5.1.99.4
   25(R)THCA-CoA → 25(S)THCA-CoA  (peroxisome)
   Genes: V3C99_007607
   Evidence: PMID 11864182, 11060344, 10709654

31. MAR01638, EC 1.3.3.6, 1.17.99.-
   25(S)THCA-CoA + FADH2 + O2 → 3alpha,7alpha,12alpha-trihydroxy-5beta-cholest-24-enoyl-CoA + FAD + 2 H2O  (peroxisome)
   Genes: V3C99_007326 or V3C99_009513 or V3C99_009514
   Evidence: PMID 11356170, 8943006

32. (24R,25R)-3alpha,7alpha,12alpha,24-tetrahydroxy-5beta-cholestanoyl-CoA hydro-lyase [(24E)-3alpha,7alpha,12alpha-trihydroxy-5beta-cholest-24-enoyl-CoA-forming], EC 4.2.1.107
   3alpha,7alpha,12alpha-trihydroxy-5beta-cholest-24-enoyl-CoA + H2O → (24R,25R)3alpha,7alpha,12alpha,24-tetrahydroxy-5beta-cholestanoyl-CoA  (peroxisome)
   Genes: V3C99_011642 and V3C99_013974
   Evidence: PMID 8902629, 10709654

33. (24R,25R)-3alpha,7alpha,12alpha,24-tetrahydroxy-5beta-cholestanoyl-CoA:NAD+ oxidoreductase, EC 1.1.1.35, 1.1.1.211
   (24R,25R)3alpha,7alpha,12alpha,24-tetrahydroxy-5beta-cholestanoyl-CoA + NAD+ → 3alpha,7alpha,12alpha-trihydroxy-5beta-24-oxocholestanoyl-CoA + H+ + NADH  (peroxisome)
   Genes: V3C99_011642 and V3C99_013974
   Evidence: PMID 11330072, 10709654

34. 3alpha,7alpha,12alpha-trihydroxy-5beta-cholanoyl-CoA:propanoyl-CoA C-acyltransferase, EC 2.3.1.176, 2.3.1.16
   3alpha,7alpha,12alpha-trihydroxy-5beta-24-oxocholestanoyl-CoA + CoA → choloyl-CoA + propanoyl-CoA  (peroxisome)
   Genes: V3C99_013429 or V3C99_015297
   Evidence: PMID 1121274, 11356164, 6378901

35. choloyl-CoA hydrolase, EC 3.1.2.27
   choloyl-CoA + H2O → cholate + CoA + H+  (peroxisome)
   Genes: V3C99_015552
   Evidence: PMID 11454857, 10944470, 10817395, 11673457

36. MAR01659
   ATP [cytosol] + choloyl-CoA [cytosol] + H2O [cytosol] → ADP [cytosol] + choloyl-CoA [peroxisome] + H+ [cytosol] + Pi [cytosol]
   Genes: V3C99_002769 or V3C99_004355 or V3C99_006614 or V3C99_006806 or V3C99_010006 or V3C99_015025
   Evidence: PMID 18619829, 6469982

37. choloyl-CoA hydrolase, EC 3.1.2.27
   choloyl-CoA + H2O → cholate + CoA + H+  (cytosol)
   Genes: V3C99_015552
   Evidence: PMID 10884298

38. 3-dehydrocholic acid formation, EC 1.14.13.97
   cholate + H+ + NADPH + O2 → 2 H2O + NADP+ + 3-Dehydrocholic acid; 3oxo-7alpha,12alpha-Dihydroxy-5beta-cholan-24-oic acid  (cytosol)
   Genes: V3C99_014759 or V3C99_014761
   Evidence: PMID 15708356, 17263554

39. UDP-Glucuronosyltransferase (UGT) cytosolic (cholic acid), EC 2.4.1.17
   cholate + UDP-glucuronate → UDP + Cholic acid-24glucuronide, CA-24G  (cytosol)
   Genes: V3C99_007540
   Evidence: PMID 10529008, 8244999, 21995321, 23756265

40. Cholic acid sulfotransferase, EC 2.8.2.14
   cholate + PAPS → H+ + PAP + Cholic acid 3-sulfate  (cytosol)
   Genes: V3C99_016452
   Evidence: PMID 16949895, 19131563, 25210150

41. 3'-Phosphoadenylylsulfate:taurolithocholate sulfotransferase, EC 2.8.2.14
   PAPS + taurolithocholate ⇌ H+ + PAP + sulfotaurolithocholate  (cytosol)
   Genes: V3C99_016452

42. MAR01682, EC 1.14.13.15
   5beta-cholestane-3alpha,7alpha-diol + H+ + NADPH + O2 → 5beta-cholestane-3alpha,7alpha,26-triol + H2O + NADP+  (mitochondria)
   Genes: V3C99_012602
   Evidence: PMID 1708392, 2019602, 9660774

43. MAR01685, EC 1.14.13.15
   5beta-cholestane-3alpha,7alpha,26-triol + NADP+ → 3alpha,7alpha-dihydroxy-5beta-cholestan-26-al + H+ + NADPH  (mitochondria)
   Genes: V3C99_012602
   Evidence: PMID 1708392, 9660774

44. MAR01693, EC 1.14.13.15
   3alpha,7alpha-dihydroxy-5beta-cholestan-26-al + NADPH + O2 → 3alpha,7alpha-dihydroxy-5beta-cholestanate + H2O + NADP+  (mitochondria)
   Genes: V3C99_012602
   Evidence: PMID 1708392, 9660774

45. MAR02891, EC 1.14.13.67
   3alpha,7alpha-dihydroxy-5beta-cholestan-26-al + H2O + NADP+ ⇌ 3alpha,7alpha-dihydroxy-5beta-cholestanate + 2 H+ + NADPH  (mitochondria)
   Genes: V3C99_012602
   Evidence: PMID 9660774

46. MAR02885, EC 1.5.3.11
   5beta-cholestane-3alpha,7alpha,26-triol + NAD+ ⇌ 3alpha,7alpha-dihydroxy-5beta-cholestan-26-al + H+ + NADH  (mitochondria)
   Genes: V3C99_012602
   Evidence: PMID 9660774

47. 5-Beta-Cytochrome P450, Family 27, Subfamily A, Polypeptide 1, EC 1.14.13.15
   5beta-cholestane-3alpha,7alpha,26-triol + H+ + NADPH + O2 → 3alpha,7alpha-dihydroxy-5beta-cholestan-26-al + 2 H2O + NADP+  (mitochondria)
   Genes: V3C99_012602

48. MAR01687, EC 1.14.15.15
   5beta-cholestane-3alpha,7alpha-diol + H+ + NADPH + O2 → 5beta-cholestane-3alpha,7alpha,27-triol + H2O + NADP+  (mitochondria)
   Genes: V3C99_012602
   Evidence: PMID 11454857

49. MAR01689, EC 1.14.15.15
   5beta-cholestane-3alpha,7alpha,27-triol + NAD+ → 3alpha,7alpha-dihydroxy-5beta-cholestan-27-al + H+ + NADH  (mitochondria)
   Genes: V3C99_012602
   Evidence: PMID 9660774

50. MAR01691, EC 1.14.13.15
   3alpha,7alpha-dihydroxy-5beta-cholestan-27-al + H2O + NADP+ → 3alpha,7alpha-dihydroxy-5beta-cholestanate + 2 H+ + NADPH  (mitochondria)
   Genes: V3C99_012602
   Evidence: PMID 9660774

51. 3alpha,7alpha-dihydroxy-5beta-cholestanoyl-CoA 25-epimerase, EC 5.1.99.4
   25(R)DHCA-CoA ⇌ 25(S)DHCA-CoA  (peroxisome)
   Genes: V3C99_007607
   Evidence: PMID 7649182, 11060344, 10655068

52. MAR01704, EC 1.17.99.3
   25(S)DHCA-CoA + FAD → 3alpha,7alpha-dihydroxy-5beta-cholest-24-enoyl-CoA + FADH2  (peroxisome)
   Genes: V3C99_009513 or V3C99_009514
   Evidence: PMID 8943006, 8387517

53. (24R,25R)-3alpha,7alpha,24-trihydroxy-5beta-cholestanoyl-CoA hydro-lyase [(24E)-3alpha,7alpha-Dihydroxy-5beta-cholest-24-enoyl-CoA-forming], EC 4.2.1.107
   3alpha,7alpha-dihydroxy-5beta-cholest-24-enoyl-CoA + H2O → (24R,25R)3alpha,7alpha,24-trihydroxy-5beta-cholestanoyl-CoA  (peroxisome)
   Genes: V3C99_011642 or V3C99_013974
   Evidence: PMID 8902629, 19357427

54. (24R,25R)-3alpha,7alpha,24-trihydroxy-5beta-cholestanoyl-CoA:NAD+ oxidoreductase, EC 4.2.1.107
   (24R,25R)3alpha,7alpha,24-trihydroxy-5beta-cholestanoyl-CoA + NAD+ → 3alpha,7alpha-dihydroxy-24-oxo-5beta-cholestanoyl coa + H+ + NADH  (peroxisome)
   Genes: V3C99_011642 and V3C99_013974
   Evidence: PMID 8902629

55. Propanoyl-CoA:acetyl-CoA C-acyltransferase, EC 2.3.1.176, 2.3.1.154
   3alpha,7alpha-dihydroxy-24-oxo-5beta-cholestanoyl coa + CoA → chenodeoxycholoyl-CoA + propanoyl-CoA  (peroxisome)
   Genes: V3C99_013429 or V3C99_015297
   Evidence: PMID 1703300, 10706581

56. chenodeoxycholoyl-CoA hydrolase, EC 3.1.2.2
   chenodeoxycholoyl-CoA + H2O → chenodiol + CoA + H+  (peroxisome)
   Genes: V3C99_017659
   Evidence: PMID 11673457, 11454857, 10944470, 10817395

57. Hydroxysteroid (17-Beta) Dehydrogenase 4
   (24R,25R)3alpha,7alpha,24-trihydroxy-5beta-cholestanoyl-CoA + 2 H+ + 2 NADPH + O2 → 3alpha,7alpha-dihydroxy-5beta-cholest-24-enoyl-CoA + 3 H2O + 2 NADP+  (peroxisome)
   Genes: V3C99_011642

58. Peroxisomal Thiolase 2, EC 2.7.7.4
   7 3alpha,7alpha-dihydroxy-5beta-cholest-24-enoyl-CoA + 3 CO2 + 8 CoA + 2 H2O → 8 propanoyl-CoA + 7 Chenodeoxyglycocholoyl Coenzyme A  (peroxisome)
   Genes: V3C99_013429
   Evidence: PMID 1703300

59. MAR01740, EC 1.3.1.3
   4-cholesten-7alpha,12alpha,24(S)-triol-3-one + H+ + NADPH → 5beta-cholestan-7alpha,12alpha,24(S)-triol-3-one + NADP+  (cytosol)
   Genes: V3C99_000626
   Evidence: PMID 7508385

60. MAR01742, EC 1.1.1.50
   5beta-cholestan-7alpha,12alpha,24(S)-triol-3-one + H+ + NADPH → 5beta-cholestan-3alpha,7alpha,12alpha,24(S)-tetrol + NADP+  (cytosol)
   Genes: V3C99_000626
   Evidence: PMID 11158055

61. MAR01741, EC 1.3.1.3
   4-cholesten-7alpha,24(S)-diol-3-one + H+ + NADPH → 5beta-cholestan-7alpha,24(S)-diol-3-one + NADP+  (cytosol)
   Genes: V3C99_000626
   Evidence: PMID 7508385

62. MAR01743, EC 1.1.1.50
   5beta-cholestan-7alpha,24(S)-diol-3-one + H+ + NADPH → 5beta-cholestan-3alpha,7alpha,24(S)-triol + NADP+  (cytosol)
   Genes: V3C99_000626
   Evidence: PMID 11158055

63. MAR01746, EC 1.14.13.15
   5beta-cholestan-3alpha,7alpha,12alpha,24(S)-tetrol + H+ + NADPH + O2 → 5beta-cholestan-3alpha,7alpha,12alpha,24(S),27-pentol + H2O + NADP+  (mitochondria)
   Genes: V3C99_012602
   Evidence: PMID 1708392, 2019602, 9660774

64. MAR01748, EC 1.14.13.15
   5beta-cholestan-3alpha,7alpha,12alpha,24(S),27-pentol + H+ + NADPH + O2 → 3alpha,7alpha,12alpha,24(S)-tetrahydroxy-5beta-cholestan-27-al + 2 H2O + NADP+  (mitochondria)
   Genes: V3C99_012602
   Evidence: PMID 1708392, 9660774

65. MAR01750, EC 1.14.13.15
   3alpha,7alpha,12alpha,24(S)-tetrahydroxy-5beta-cholestan-27-al + NADPH + O2 → H2O + NADP+ + tetraHCA  (mitochondria)
   Genes: V3C99_012602
   Evidence: PMID 1708392, 9660774

66. MAR01747, EC 1.14.13.15
   5beta-cholestan-3alpha,7alpha,24(S)-triol + H+ + NADPH + O2 → 5beta-cholestan-3alpha,7alpha,24(S),27-tetrol + H2O + NADP+  (mitochondria)
   Genes: V3C99_012602
   Evidence: PMID 1708392, 2019602, 9660774

67. MAR01749, EC 1.14.13.15
   5beta-cholestan-3alpha,7alpha,24(S),27-tetrol + H+ + NADPH + O2 → 3alpha,7alpha,24(S)-trihydroxy-5beta-cholestan-27-al + 2 H2O + NADP+  (mitochondria)
   Genes: V3C99_012602
   Evidence: PMID 1708392, 9660774

68. MAR01751, EC 1.14.13.15
   3alpha,7alpha,24(S)-trihydroxy-5beta-cholestan-27-al + NADPH + O2 → 3,7,24THCA + H2O + NADP+  (mitochondria)
   Genes: V3C99_012602
   Evidence: PMID 1708392, 9660774

69. MAR01760, EC 5.1.99.4
   25(R)TetraHCA-CoA → (24R,25R)3alpha,7alpha,12alpha,24-tetrahydroxy-5beta-cholestanoyl-CoA  (peroxisome)
   Genes: V3C99_007607
   Evidence: PMID 7649182, 11060344, 10655068

70. MAR01761, EC 5.1.99.4
   3,7,24THCA-CoA → (24R,25R)3alpha,7alpha,24-trihydroxy-5beta-cholestanoyl-CoA  (peroxisome)
   Genes: V3C99_007607
   Evidence: PMID 7649182, 11060344, 10655068

71. cholesterol,NADPH:oxygen oxidoreductase (5alpha,6alpha-epoxidizing), EC 1.14.13.15
   cholesterol + H+ + NADPH + O2 → 27-hydroxycholesterol + H2O + NADP+  (mitochondria)
   Genes: V3C99_012602
   Evidence: PMID 1708392

72. MAR01768, EC 1.3.1.3
   4-cholesten-7alpha,12alpha,27-triol-3-one + H+ + NADPH → 5beta-cholestan-7alpha,12alpha,27-triol-3-one + NADP+  (cytosol)
   Genes: V3C99_000626
   Evidence: PMID 7508385

73. MAR01770, EC 1.1.1.50
   5beta-cholestan-7alpha,12alpha,27-triol-3-one + H+ + NADPH → 5beta-cholestane-3alpha,7alpha,12alpha,26-tetrol + NADP+  (cytosol)
   Genes: V3C99_000626
   Evidence: PMID 11158055

74. MAR01769, EC 1.3.1.3
   4-cholesten-7alpha,27-diol-3-one + H+ + NADPH → 5beta-cholestan-7alpha,27-diol-3-one + NADP+  (cytosol)
   Genes: V3C99_000626
   Evidence: PMID 7508385

75. MAR01771, EC 1.1.1.50
   5beta-cholestan-7alpha,27-diol-3-one + H+ + NADPH → 5beta-cholestane-3alpha,7alpha,26-triol + NADP+  (cytosol)
   Genes: V3C99_000626
   Evidence: PMID 11158055

76. MAR01684, EC 1.1.1.1
   3alpha,7alpha-dihydroxy-5beta-cholestan-26-al + H+ + NADH ⇌ 5beta-cholestane-3alpha,7alpha,26-triol + NAD+  (cytosol)
   Genes: V3C99_015227 or V3C99_016776
   Evidence: PMID 5487878, 6338006, 6379302

77. MAR01787
   26-hydroxycholesterol + NAD+ → 7alpha-hydroxycholest-4-en-3-one + H+ + NADH  (endoplasmic reticulum)

78. MAR01790, EC 1.14.13.15
   26-hydroxycholesterol + NADP+ ⇌ 3beta-hydroxy-5-cholestenal + H+ + NADPH  (mitochondria)
   Genes: V3C99_012602
   Evidence: PMID 9660774

79. MAR01792, EC 1.14.13.15
   3beta-hydroxy-5-cholestenal + H2O + NADP+ ⇌ 3beta-hydroxy-5-cholestene-27-oate + 2 H+ + NADPH  (mitochondria)
   Genes: V3C99_012602
   Evidence: PMID 9660774

80. MAR01794, EC 1.14.13.15
   3beta-hydroxy-5-cholestene-27-oate + H+ + NADPH + O2 → 3beta,7alpha-dihydroxy-5-cholestenoate + H2O + NADP+  (mitochondria)
   Genes: V3C99_012602
   Evidence: PMID 9660774

81. MAR01796, EC 1.14.13.15
   3beta,7alpha-dihydroxy-5-cholestenoate + NADP+ → 7alpha-hydroxy-3-oxo-4-cholestenoic acid + H+ + NADPH  (mitochondria)
   Genes: V3C99_012602
   Evidence: PMID 9660774

82. cholest-5-ene-3beta,26-diol,[NADPH---hemoprotein reductase]:oxygen oxidoreductase (7alpha-hydroxylating), EC 1.14.13.-
   26-hydroxycholesterol + H+ + NADPH + O2 → cholest-5-ene-3beta,7alpha,27-triol + H2O + NADP+  (cytosol)
   Genes: V3C99_012602 or V3C99_015041 or V3C99_015153
   Evidence: PMID 11181760, 11067870, 11454857

83. MAR03216, EC 2.1.1.13
   cholest-5-ene-3beta,7alpha,27-triol + H+ + 2 NADPH + 2 O2 → 3 H2O + 2 NADP+ + 3beta,7alpha-dihydroxy-5-cholestenoate  (cytosol)
   Evidence: PMID 9660774

84. MAR02938
   NADP+ + 3beta,7alpha-dihydroxy-5-cholestenoate ⇌ H+ + NADPH + 7alpha-hydroxy-3-oxo-4-cholestenoic acid  (cytosol)
   Evidence: PMID 9660774

85. cholest-5-ene-3beta,26-diol,[NADPH---hemoprotein reductase]:oxygen oxidoreductase (7alpha-hydroxylating), EC 1.14.13.-
   26-hydroxycholesterol + H+ + NADPH + O2 → cholest-5-ene-3beta,7alpha,27-triol + H2O + NADP+  (mitochondria)
   Genes: V3C99_012602 or V3C99_015041 or V3C99_015153
   Evidence: PMID 11181760, 11067870, 11454857

86. cholest-5-ene-3beta,26-diol,[NADPH---hemoprotein reductase]:oxygen oxidoreductase (7alpha-hydroxylating), EC 1.14.13.15
   cholest-5-ene-3beta,7alpha,27-triol + H+ + 2 NADPH + 2 O2 → 3beta,7alpha-dihydroxy-5-cholestenoate + 3 H2O + 2 NADP+  (mitochondria)
   Genes: V3C99_012602
   Evidence: PMID 9660774

87. MAR01810, EC 1.14.13.67
   5beta-cholestan-3alpha,7alpha,12alpha-triol + H+ + NADPH + O2 → 5beta-cholestane-3alpha,7alpha,12alpha,25-tetrol + H2O + NADP+  (endoplasmic reticulum)
   Genes: V3C99_014759 or V3C99_014761
   Evidence: PMID 11454857, 9931427, 10706592

88. MAR01811, EC 1.14.13.15
   5beta-cholestane-3alpha,7alpha,12alpha,25-tetrol + H+ + NADPH + O2 → 5beta-cholestane-3alpha,7alpha,12alpha,24s,25-pentol + H2O + NADP+  (endoplasmic reticulum)
   Genes: V3C99_012602
   Evidence: PMID 11454857

89. MAR01813, EC 1.1.1.-
   3alpha,7alpha,12alpha,25-tetrahydroxy-5beta-cholestane-24-one + H+ + NADPH ⇌ 5beta-cholestane-3alpha,7alpha,12alpha,24s,25-pentol + NADP+  (endoplasmic reticulum)
   Genes: V3C99_000626 or V3C99_004111 or V3C99_007878 or V3C99_010602 or V3C99_011043 or V3C99_011047 or V3C99_011048 or V3C99_013074 or V3C99_013773 or V3C99_013775 or V3C99_015227 or V3C99_015840 or V3C99_016856 or V3C99_017814 or V3C99_019223
   Evidence: PMID 9931427, 10706592